Steroid biosynthesis in Drosophila yakuba
Subsystem of Path2Models BMID000000140701, a genome-scale metabolic model of Drosophila yakuba. It holds 2 reactions and 2 genes.
The model assigns no subsystems; reactions are grouped by the KEGG pathway of their KEGG reaction, so a group may be only a fragment of its pathway. Arrows are two-way because the pipeline did not curate directions.

reaction | equation | compartment | EC | gene rule | PMID
R07509 | 4 H2O + 4α-carboxy-4β-methyl-5α-cholesta-8,24-dien-3β-ol + 3 NADP(+) <-> 2 H(+) + 3 dioxygen + 3 NADPH + 14-demethyllanosterol | intracellular | 1.14.13.72 | LOC6524612 [Dyak_GE16159] | -
Acyl-CoA:cholesterol O-acyltransferase | cholesterol + acyl-CoA <-> CoA + cholesterol ester | intracellular | 2.3.1.26 | LOC6536254 [Dyak_GE25896] | -

Genes: LOC6524612, LOC6536254